Pathway: Valine, leucine and isoleucine biosynthesis - Sedimentisphaera cyanobacteriorum L21-RPul-D3
KEGG pathway pbu00290
Organism: Sedimentisphaera cyanobacteriorum L21-RPul-D3 (Prokaryotes > Bacteria > Planctomycetota > Sedimentisphaera)
The steps and any description are KEGG's general ones. This genome's genes are matched to them by orthology.
Class: Metabolism > Amino acid metabolism

[Valine/isoleucine biosynthesis, pyruvate => valine / 2-oxobutanoate => isoleucine (module M00019, complete in this genome)]
(1) Pyruvate => (S)-2-Acetolactate. (S)-2-Acetolactate + CO2 <=> 2 Pyruvate (R00226, EC 2.2.1.6). Catalysed by acetolactate synthase I/II/III large subunit: ilvB (L21SP3_01114); acetolactate synthase I/III small subunit: ilvH (L21SP3_01113).
(2) (S)-2-Acetolactate <=> 3-Hydroxy-3-methyl-2-oxobutanoic acid (R05071, EC 1.1.1.86). Catalysed by ketol-acid reductoisomerase: ilvC (L21SP3_01112).
(3) 3-Hydroxy-3-methyl-2-oxobutanoic acid <=> (R)-2,3-Dihydroxy-3-methylbutanoate. (R)-2,3-Dihydroxy-3-methylbutanoate + NADP+ <=> 3-Hydroxy-3-methyl-2-oxobutanoic acid + NADPH + H+ (R04440, EC 1.1.1.86). Catalysed by ketol-acid reductoisomerase: ilvC.
* Alternative to steps 2-3: (S)-2-Acetolactate => (R)-2,3-Dihydroxy-3-methylbutanoate. (R)-2,3-Dihydroxy-3-methylbutanoate + NADP+ <=> (S)-2-Acetolactate + NADPH + H+ (R04439, EC 1.1.1.86). Catalysed by ketol-acid reductoisomerase: ilvC.
(4) (R)-2,3-Dihydroxy-3-methylbutanoate => 3-Methyl-2-oxobutanoic acid. (R)-2,3-Dihydroxy-3-methylbutanoate <=> 3-Methyl-2-oxobutanoic acid + H2O (R04441, EC 4.2.1.9). Catalysed by dihydroxy-acid dehydratase: ilvD (L21SP3_01074).
(5) 3-Methyl-2-oxobutanoic acid => L-Valine. L-Valine + 2-Oxoglutarate <=> 3-Methyl-2-oxobutanoic acid + L-Glutamate (R01214, EC 2.6.1.42). Catalysed by branched-chain amino acid aminotransferase: ilvE (L21SP3_00306).
(6) New starting compound: 2-Oxobutanoate => (S)-2-Aceto-2-hydroxybutanoate. Pyruvate + 2-Oxobutanoate <=> (S)-2-Aceto-2-hydroxybutanoate + CO2 (R08648, EC 2.2.1.6). Catalysed by acetolactate synthase I/II/III large subunit: ilvB; acetolactate synthase I/III small subunit: ilvH.
(7) (S)-2-Aceto-2-hydroxybutanoate <=> (R)-3-Hydroxy-3-methyl-2-oxopentanoate (R05069, EC 1.1.1.86). Catalysed by ketol-acid reductoisomerase: ilvC.
(8) (R)-3-Hydroxy-3-methyl-2-oxopentanoate <=> (R)-2,3-Dihydroxy-3-methylpentanoate. (R)-2,3-Dihydroxy-3-methylpentanoate + NADP+ <=> (R)-3-Hydroxy-3-methyl-2-oxopentanoate + NADPH + H+ (R05068, EC 1.1.1.86). Catalysed by ketol-acid reductoisomerase: ilvC.
(9) (R)-2,3-Dihydroxy-3-methylpentanoate => (S)-3-Methyl-2-oxopentanoic acid. (R)-2,3-Dihydroxy-3-methylpentanoate <=> (S)-3-Methyl-2-oxopentanoic acid + H2O (R05070, EC 4.2.1.9). Catalysed by dihydroxy-acid dehydratase: ilvD.
(10) (S)-3-Methyl-2-oxopentanoic acid => L-Isoleucine. L-Isoleucine + 2-Oxoglutarate <=> (S)-3-Methyl-2-oxopentanoic acid + L-Glutamate (R02199, EC 2.6.1.42). Catalysed by branched-chain amino acid aminotransferase: ilvE.

[Leucine biosynthesis, 2-oxoisovalerate => 2-oxoisocaproate (module M00432, complete in this genome)]
(1) 3-Methyl-2-oxobutanoic acid + Acetyl-CoA => alpha-Isopropylmalate. alpha-Isopropylmalate + CoA <=> Acetyl-CoA + 3-Methyl-2-oxobutanoic acid + H2O (R01213, EC 2.3.3.13). Catalysed by 2-isopropylmalate synthase: leuA_1 (L21SP3_00486), leuA_2 (L21SP3_01547).
(2) alpha-Isopropylmalate <=> (2R,3S)-3-Isopropylmalate. alpha-Isopropylmalate <=> 2-Isopropylmaleate + H2O (R03968, EC 4.2.1.33). Catalysed by 3-isopropylmalate/(R)-2-methylmalate dehydratase large subunit: dmdA (L21SP3_00485); 3-isopropylmalate/(R)-2-methylmalate dehydratase small subunit: dmdB (L21SP3_01753). Then: (2R,3S)-3-Isopropylmalate <=> 2-Isopropylmaleate + H2O (R04001, EC 4.2.1.33). Catalysed by 3-isopropylmalate/(R)-2-methylmalate dehydratase large subunit: dmdA; 3-isopropylmalate/(R)-2-methylmalate dehydratase small subunit: dmdB.
(3) (2R,3S)-3-Isopropylmalate => 4-Methyl-2-oxopentanoate. (2R,3S)-3-Isopropylmalate + NAD+ <=> (2S)-2-Isopropyl-3-oxosuccinate + NADH + H+ (R04426, EC 1.1.1.85). Catalysed by 3-isopropylmalate dehydrogenase: leuB (L21SP3_00051). Then: 4-Methyl-2-oxopentanoate + CO2 <=> (2S)-2-Isopropyl-3-oxosuccinate (R01652). Non-enzymatic.

[Isoleucine biosynthesis, pyruvate => 2-oxobutanoate (module M00535, partly present)]
(1) Pyruvate => (R)-2-Methylmalate. Reaction R07399. No gene is listed for this step.
(2) (R)-2-Methylmalate => 2-Methylmaleate. (R)-2-Methylmalate <=> 2-Methylmaleate + H2O (R03896, EC 4.2.1.35). Catalysed by 3-isopropylmalate/(R)-2-methylmalate dehydratase large subunit: dmdA; 3-isopropylmalate/(R)-2-methylmalate dehydratase small subunit: dmdB.
(3) 2-Methylmaleate => D-erythro-3-Methylmalate. 2-Methylmaleate + H2O <=> D-erythro-3-Methylmalate (R03898, EC 4.2.1.35). Catalysed by 3-isopropylmalate/(R)-2-methylmalate dehydratase large subunit: dmdA; 3-isopropylmalate/(R)-2-methylmalate dehydratase small subunit: dmdB.
(4) D-erythro-3-Methylmalate => 2-Oxobutanoate. 2-Oxobutanoate + CO2 + NADH + H+ <=> D-erythro-3-Methylmalate + NAD+ (R00994, EC 1.1.1.85). Catalysed by 3-isopropylmalate dehydrogenase: leuB.

[Further reactions]
* 3-Methyl-2-oxobutanoic acid <=> L-Valine. L-Valine + Pyruvate <=> 3-Methyl-2-oxobutanoic acid + L-Alanine (R01215, EC 2.6.1.66). Catalysed by alanine-synthesizing transaminase: alaA (L21SP3_01943).
* L-Leucine <=> 4-Methyl-2-oxopentanoate. L-Leucine + 2-Oxoglutarate <=> 4-Methyl-2-oxopentanoate + L-Glutamate (R01090, EC 2.6.1.42). Catalysed by branched-chain amino acid aminotransferase: ilvE.

[Modules complete in this genome]
* Valine/isoleucine biosynthesis, pyruvate => valine / 2-oxobutanoate => isoleucine (M00019)
* Leucine biosynthesis, 2-oxoisovalerate => 2-oxoisocaproate (M00432)
